MapMan bin: Protein biosynthesis > ribosome biogenesis > large ribosomal subunit (LSU) > LSU processome > 60S ribosomal subunit cytoplasmic maturation > ribosome assembly GTPase (LSG1)
Species: Utricularia gibba
Database: MapMan bin assignment (PLAZA 5.0)
Identifier: 17.1.2.2.3.1
Parent bin: Protein biosynthesis > ribosome biogenesis > large ribosomal subunit (LSU) > LSU processome > 60S ribosomal subunit cytoplasmic maturation

Genes assigned to this bin (1):
- unitig_699.g19173
